Nucleotide excision repair - Paenibacillus ihbetae
KEGG pathway pib03420
Organism: Paenibacillus ihbetae (Prokaryotes > Bacteria > Bacilli > Paenibacillus)
Genes are placed on KEGG's reference pathway by orthology. The organism may not use every step.
Class: Genetic Information Processing > Replication and repair

Nucleotide excision repair (NER) is a mechanism to recognize and repair bulky DNA damage caused by compounds, environmental carcinogens, and exposure to UV-light. In humans hereditary defects in the NER pathway are linked to at least three diseases: xeroderma pigmentosum (XP), Cockayne syndrome (CS), and trichothiodystrophy (TTD). The repair of damaged DNA involves at least 30 polypeptides within two different sub-pathways of NER known as transcription-coupled repair (TCR-NER) and global genome repair (GGR-NER). TCR refers to the expedited repair of lesions located in the actively transcribed strand of genes by RNA polymerase II (RNAP II). In GGR-NER the first step of damage recognition involves XPC-hHR23B complex together with XPE complex (in prokaryotes, uvrAB complex). The following steps of GGR-NER and TCR-NER are similar.

## Genes
* BBD41_05270: helicase [K10843; EC 5.6.2.4]
* BBD41_06925: DNA helicase UvrD [K03657; EC 5.6.2.4]
* BBD41_11810: DNA helicase UvrD [K03657; EC 5.6.2.4]
* BBD41_14035: transcription-repair coupling factor [K03723; EC 5.6.2.4]
* BBD41_15940: ATP-dependent helicase [K10844; EC 5.6.2.3]
* BBD41_16785: excinuclease ABC subunit B [K03702]
* BBD41_16790: excinuclease ABC subunit A [K03701]
* BBD41_17025: ATP-dependent DNA helicase PcrA [K03657; EC 5.6.2.4]
* BBD41_17030: DNA ligase (NAD(+)) LigA [K01972; EC 6.5.1.2]
* BBD41_18930: excinuclease ABC subunit C [K03703]
* BBD41_19765: hypothetical protein [K03657; EC 5.6.2.4]
* BBD41_21100: DNA polymerase I [K02335; EC 2.7.7.7]
* BBD41_21740: helicase [K03657; EC 5.6.2.4]
* BBD41_21980: excinuclease ABC subunit A [K03701]
* BBD41_24120: helicase [K03657; EC 5.6.2.4]
* BBD41_28010: helicase [K03657; EC 5.6.2.4]

## Related pathways
* RNA polymerase
